Amino sugar and nucleotide sugar metabolism - Trachymyrmex septentrionalis
KEGG pathway tsep00520
Organism: Trachymyrmex septentrionalis (Eukaryotes > Animals > Insects > Hymenoptera)
Derived from the reference map by orthology, which does not show that the pathway is active here.
Only part of this genome's gene assignments is listed here.
Class: Metabolism > Glycan biosynthesis and metabolism

UDP-GlcNAc biosynthesis, eukaryotes, Fru-6P => UDP-GlcNAc (module M00892, complete in this genome):
(1) D-Fructose 6-phosphate => D-Glucosamine 6-phosphate. L-Glutamine + D-Fructose 6-phosphate <=> L-Glutamate + D-Glucosamine 6-phosphate (R00768, EC 2.6.1.16). Catalysed by glutamine---fructose-6-phosphate transaminase (isomerizing): 108751384.
(2) D-Glucosamine 6-phosphate => N-Acetyl-D-glucosamine 6-phosphate. Acetyl-CoA + D-Glucosamine 6-phosphate <=> CoA + N-Acetyl-D-glucosamine 6-phosphate (R02058, EC 2.3.1.4). Catalysed by glucosamine-phosphate N-acetyltransferase: Gnpnat (108757143).
(3) N-Acetyl-D-glucosamine 6-phosphate <=> N-Acetyl-alpha-D-glucosamine 1-phosphate (R08193, EC 5.4.2.3). Catalysed by phosphoacetylglucosamine mutase: nst (108750683).
(4) N-Acetyl-alpha-D-glucosamine 1-phosphate => UDP-N-acetyl-alpha-D-glucosamine. UTP + N-Acetyl-alpha-D-glucosamine 1-phosphate <=> Diphosphate + UDP-N-acetyl-alpha-D-glucosamine (R00416, EC 2.7.7.23). Catalysed by UDP-N-acetylglucosamine/UDP-N-acetylgalactosamine diphosphorylase: mmy (108755864).

UDP-Glc biosynthesis, Glc => UDP-Glc (module M00549, complete in this genome):
(1) alpha-D-Glucose => alpha-D-Glucose 6-phosphate. Reaction R01786 or R02189.
(2) alpha-D-Glucose 6-phosphate <=> D-Glucose 1-phosphate. D-Glucose 1-phosphate <=> alpha-D-Glucose 6-phosphate (R00959, EC 5.4.2.2). Catalysed by phosphoglucomutase: Pgm1 (108749672); phosphoglucomutase / phosphopentomutase: Pgm2a (108750311).
(3) D-Glucose 1-phosphate <=> UDP-glucose. UTP + D-Glucose 1-phosphate <=> Diphosphate + UDP-glucose (R00289, EC 2.7.7.9). Catalysed by UTP--glucose-1-phosphate uridylyltransferase: UGP (108752935).

UDP-Xyl/L-Ara biosynthesis, UDP-Glc => UDP-Xyl => UDP-L-Ala (module M00997, partly present):
(1) UDP-glucose => UDP-glucuronate. UDP-glucose + H2O + 2 NAD+ <=> UDP-glucuronate + 2 NADH + 2 H+ (R00286, EC 1.1.1.22). Catalysed by UDPglucose 6-dehydrogenase: sgl (108747609).
(2) UDP-glucuronate => UDP-D-xylose. UDP-glucuronate <=> UDP-D-xylose + CO2 (R01384, EC 4.1.1.35). Catalysed by UDP-glucuronate decarboxylase: Uxs (108755387).
(3) UDP-D-xylose <=> UDP-L-arabinose. Reaction R01473.

Further reactions:
- N-Acetyl-alpha-D-galactosamine 1-phosphate <=> UDP-N-acetyl-D-galactosamine. UTP + N-Acetyl-alpha-D-galactosamine 1-phosphate <=> Diphosphate + UDP-N-acetyl-D-galactosamine (R10183, EC 2.7.7.83). Catalysed by UDP-N-acetylglucosamine/UDP-N-acetylgalactosamine diphosphorylase: mmy.
- N-Acetyl-D-glucosamine => N-Acetyl-D-glucosamine 6-phosphate. ATP + N-Acetyl-D-glucosamine <=> ADP + N-Acetyl-D-glucosamine 6-phosphate (R01201, EC 2.7.1.59). Catalysed by N-acetylglucosamine kinase: Nagk (108756759).
- D-Mannose 6-phosphate <=> D-Mannose 1-phosphate (R01818, EC 5.4.2.8). Catalysed by phosphomannomutase: Pmm2 (108755528).
- alpha-D-Galactose => alpha-D-Galactose 1-phosphate. ATP + alpha-D-Galactose <=> ADP + alpha-D-Galactose 1-phosphate (R01092, EC 2.7.1.6). Catalysed by galactokinase: 108750374.
- UDP-N-acetyl-alpha-D-glucosamine => Chitin. UDP-N-acetyl-alpha-D-glucosamine + Chitin <=> UDP + Chitin (R02335, EC 2.4.1.16). Catalysed by chitin synthase: 108745891, kkv (108749229).
- Chitin => N-Acetyl-D-glucosamine. Chitin + H2O <=> N-Acetyl-D-glucosamine + Chitin (R01206, EC 3.2.1.14). Catalysed by chitinase: 108755839.
- N-Acetyl-D-glucosamine 6-phosphate => D-Glucosamine 6-phosphate. N-Acetyl-D-glucosamine 6-phosphate + H2O <=> D-Glucosamine 6-phosphate + Acetate (R02059, EC 3.5.1.25). Catalysed by N-acetylglucosamine-6-phosphate deacetylase: 108752310.
- Chitin => Chitobiose. Chitin + H2O <=> Chitobiose + Chitin (R02334, EC 3.2.1.14). Catalysed by chitinase: 108755839.
- Chitobiose => N-Acetyl-D-glucosamine. Chitobiose + H2O <=> 2 N-Acetyl-D-glucosamine (R00022, EC 3.2.1.52). Catalysed by hexosaminidase: Hexo1 (108745569).
- alpha-D-Glucose 6-phosphate <=> beta-D-Fructose 6-phosphate (R02740, EC 5.3.1.9). Catalysed by glucose-6-phosphate isomerase: Pgi (108757302).
- alpha-D-Glucose 6-phosphate <=> D-Fructose 6-phosphate (R13199, EC 5.3.1.9). Catalysed by glucose-6-phosphate isomerase: Pgi.
- N-Acetyl-D-galactosamine => N-Acetyl-alpha-D-galactosamine 1-phosphate. N-Acetyl-D-galactosamine + ATP <=> N-Acetyl-alpha-D-galactosamine 1-phosphate + ADP (R08967, EC 2.7.1.157). Catalysed by N-acetylgalactosamine kinase: Galk (108745961).

Modules complete in this genome:
- UDP-Glc biosynthesis, Glc => UDP-Glc (M00549)
- UDP-Gal biosynthesis, Gal => UDP-Gal (M00554)
- UDP-GlcNAc biosynthesis, eukaryotes, Fru-6P => UDP-GlcNAc (M00892)
- UDP-GlcNAc biosynthesis, GlcNAc => UDP-GlcNAc (M01003)
- GDP-Man biosynthesis, Man => GDP-Man (M01015)
- GDP-Man biosynthesis, Fru-6P => GDP-Man (M01000)
